CDP-diacylglycerol biosynthesis in Malassezia sympodialis ATCC 42132

Class: Phospholipid metabolism. Proteins placed by automatic annotation (unreviewed entries).

Sub-pathway: CDP-diacylglycerol from sn-glycerol 3-phosphate
Step 3 of 3: phosphatidate cytidylyltransferase (EC 2.7.7.41). Genes: MSYG_2075 (A0A1M8A5I3)
  a 1,2-diacyl-sn-glycero-3-phosphate + CTP + H(+) = a CDP-1,2-diacyl-sn-glycerol + diphosphate [RHEA:16229]

Not placed at a step:
Other members. Genes: MSYG_1497 (A0A1M8A3Y5)
